MapMan bin: Coenzyme metabolism > tetrahydrofolate metabolism > folyl-polyglutamate synthetase
Species: Salvia bowleyana
Database: MapMan bin assignment (PLAZA 5.0)
Identifier: 7.5.6
Parent bin: Coenzyme metabolism > tetrahydrofolate metabolism

Genes assigned to this bin (3):
- SalBow6G0138
- SalBow6G0774
- SalBow6G3532
